One subsystem of Pedobacter_sp__Leaf194_SEED_model (roschlec/phdproject), a genome-scale metabolic model of Pedobacter sp. Leaf194: 3 reactions and 1 gene.
The model file names no subsystems; reactions are grouped by the subsystem or pathway that their identifiers have in BiGG, VMH, KEGG or MetaCyc, so a group may be only a fragment of its pathway.

- NAD + 3-Hydroxy-OPC8-CoA <-> NADH + H+ + 3-Oxo-OPC8-CoA in the cytosol_0. rxn07680 (EC 1.1.1.211, 1.1.1.35), encoded by fig|1736297.5.peg.776.
- NAD + 3-Hydroxy-OPC4-CoA <-> NADH + H+ + 3-Oxo-OPC4-CoA in the cytosol_0. rxn07688 (EC 1.1.1.211, 1.1.1.35), encoded by fig|1736297.5.peg.776.
- NAD + 3-Hydroxy-OPC6-CoA <-> NADH + H+ + 3-Oxo-OPC6-CoA in the cytosol_0. rxn07684 (EC 1.1.1.211, 1.1.1.35), encoded by fig|1736297.5.peg.776.

Subsystem: alpha-Linolenic acid metabolism